# LOC103833651 targets

Organism: Brassica rapa
Source: PlantRegMap

Genes with the motif in their promoter (1553):
LOC103832623, LOC103848134, LOC103861741, LOC103873559, LOC103862131, LOC103855093, LOC103874467, LOC103856951, LOC103836830, LOC103858706, LOC103873785, LOC103861058, LOC103874469, LOC103859390, LOC103836670, LOC103840869, LOC103829393, LOC103844874, LOC103834413, LOC103856830, LOC103860770, TRNAD-GUC, LOC103846373, LOC103874534, LOC103849042,
LOC103870309, LOC103861582, LOC103858183, LOC103851655, LOC103835727, LOC103828067, LOC103844437, LOC103864127, LOC103856295, LOC103845519, LOC103860749, LOC103841725, LOC103832074, LOC103849939, LOC103865123, LOC103840174, LOC103843454, LOC103854133, LOC103862109, LOC103834856, LOC103847531, LOC103833426, LOC103851820, LOC103829862, LOC103842626,
LOC103832983, LOC103874212, LOC103837901, LOC103870155, LOC103860046, LOC103864332, LOC103855594, LOC103871973, LOC103847174, LOC103860137, LOC103853548, LOC103867509, LOC103832045, LOC103837214, LOC103848681, LOC103866540, LOC103833213, LOC103856383, LOC103848545, LOC103862991, LOC103862115, LOC103869011, LOC103865325, LOC103829293, LOC103864447,
LOC103829060, LOC103841834, LOC103836555, LOC103841568, LOC103859777, LOC103863809, LOC103857779, LOC103863185, LOC103838317, LOC103855824, LOC103871620, LOC103846484, LOC103859782, LOC103834967, LOC103868545, LOC103861797, LOC103856357, LOC103868308, LOC103867452, LOC103860312, LOC103839145, LOC103849726, LOC103837485, LOC103867693, LOC103249160,
LOC103865122, LOC103870611, LOC103858078, LOC103836480, LOC103844119, LOC103859510, LOC103838213, LOC103842765, LOC103844542, LOC103871861, LOC103857437, LOC103848884, LOC103851729, LOC103836163, LOC103870389, LOC103835416, LOC103836286, LOC103861073, LOC103842496, LOC103828614, LOC103867274, LOC103842289, LOC103859631, LOC103836228, LOC103844095,
LOC103834097, LOC103853091, LOC103859641, TRNAW-CCA, LOC103832679, LOC103863668, LOC103846441, LOC103837835, LOC103837342, LOC103869723, LOC103854701, LOC103843113, LOC103861685, LOC103872932, LOC103845749, LOC103851704, LOC103862351, LOC103842531, LOC103870443, LOC103835114, LOC103831864, LOC103852825, LOC103844156, LOC103830240, LOC103853229,
LOC103850617, LOC103851898, LOC103853491, LOC103836773, LOC103856997, LOC103858994, LOC103873824, LOC103830300, LOC103861633, LOC103841658, LOC103831450, LOC103842026, LOC103831149, LOC103833030, LOC103832965, LOC103851135, LOC103856299, LOC103846511, LOC103853376, LOC103866426, LOC103874433, LOC103837390, LOC103873535, LOC103836650, LOC103871309,
LOC103841249, LOC103844165, LOC103867359, LOC103859735, LOC103854230, LOC103840813, LOC103864834, LOC103835542, LOC103865878, LOC103854082, LOC103837976, TRNAA-CGC, LOC103829410, LOC103855295, LOC103874718, LOC103863662, LOC103849271, LOC103831390, LOC103851036, LOC103847541, LOC103833355, LOC103830352, LOC103834864, LOC103845403, LOC103851161,
LOC103854666, LOC103843948, LOC103841194, LOC103875267, LOC103846624, LOC103849902, LOC103847676, LOC103846428, LOC103864611, LOC103850760, LOC103829624, LOC103864520, LOC103861187, LOC103855174, LOC103845117, LOC103856870, LOC103838831, LOC103859445, LOC103838209, LOC103846947, LOC103861970, TRNAK-CUU, LOC103832362, LOC103868731, LOC103835209,
LOC103829127, LOC103864137, LOC103874927, LOC103837882, LOC103844649, LOC103865379, LOC103835987, LOC103829643, LOC103865553, LOC103840210, LOC103841813, LOC103868084, LOC103874560, LOC103855100, LOC103857715, LOC103830241, LOC103854292, LOC103852696, LOC103865964, LOC103862994, LOC103848444, LOC103865700, LOC103839739, LOC103862576, LOC103862331,
LOC103834070, LOC103830626, LOC103845529, LOC103841206, LOC103863379, LOC103869449, LOC103846997, LOC103838976, LOC103838649, LOC103830682, LOC103831766, LOC103846532, LOC103870442, LOC103830398, LOC103872460, LOC103827503, LOC103867835, LOC103875445, LOC103868865, LOC103852286, LOC103875414, LOC103853802, LOC103860302, LOC103830640, LOC103867840,
LOC103831482, LOC103865474, LOC103853927, LOC103836252, LOC103857749, LOC103861267, LOC103853094, LOC103854658, LOC103860240, LOC103870110, LOC103843441, LOC103871387, LOC103869108, LOC103858991, LOC103831663, LOC103844276, LOC103852896, LOC103875426, LOC103858440, LOC103874981, LOC103865204, LOC103856950, LOC103846217, LOC103862347, LOC103851190,
LOC103840473, LOC103872200, LOC103866054, LOC103856382, LOC103844941, LOC103840450, LOC103847507, LOC103864658, LOC103836471, LOC103828038, LOC103863938, LOC103859053, LOC103851931, LOC103831100, LOC103854806, LOC103852533, LOC103863673, LOC103840175, LOC103848478, LOC103870558, LOC103867364, LOC103847562, LOC103874836, LOC103871795, LOC103873629,
LOC103831575, LOC103868324, LOC103859349, LOC103873602, LOC103830395, LOC103844866, LOC103867322, LOC103861377, LOC103865385, LOC103829007, LOC103840676, LOC103845856, LOC103827891, LOC103843145, LOC103839456, LOC103838086, LOC103865460, LOC103839089, LOC103855695, LOC103864593, LOC103838013, LOC103867259, LOC103868278, LOC103835115, LOC103844264,
LOC103855983, LOC103827757, LOC103856173, LOC103864457, LOC103856130, LOC103827987, LOC103854415, LOC103831231, LOC103866975, LOC103831436, LOC103860159, LOC103851025, LOC103858287, LOC103834031, LOC103873442, LOC103865872, LOC103842501, LOC103830202, LOC103842547, LOC103846105, TRNAG-UCC, LOC103866595, LOC103848974, LOC103860201, LOC103875270,
LOC103847751, LOC103856235, LOC103845432, LOC103858974, LOC103859673, LOC103850925, LOC103835587, LOC103858903, LOC103831435, LOC103855264, LOC103849282, LOC103863968, LOC103872235, LOC103866267, LOC103852242, LOC103852803, LOC103850761, LOC103874765, LOC103865852, LOC103872085, LOC103839857, LOC103837674, LOC103864853, LOC103859223, LOC103874676,
LOC103835892, LOC103852534, LOC103863186, LOC103845451, LOC103835307, LOC103867692, LOC103835039, LOC103831647, LOC103874279, LOC103872879, LOC103866387, LOC103827575, LOC103871401, LOC103852477, LOC103848114, LOC103851467, LOC103873659, LOC103859358, LOC103847585, LOC103841565, LOC103833402, LOC103865436, LOC103840285, LOC103841211, LOC103843760,
LOC103852174, LOC103843538, LOC103851612, LOC103872009, LOC103838222, LOC103830148, LOC103846861, LOC103864914, LOC103856001, LOC103829516, LOC103829043, LOC103857057, LOC103833696, LOC103831415, LOC103864450, LOC103835480, LOC103871579, LOC103839643, LOC103837321, LOC103830785, LOC103848669, LOC103856912, LOC103837658, LOC103849612, LOC103861591,
LOC103874142, LOC103859021, LOC103827692, LOC103831350, LOC103874626, LOC103834032, LOC103851222, LOC103858488, LOC103845597, LOC103831381, LOC103839480, TRNAE-CUC, LOC103873813, LOC103862850, LOC103828766, LOC103839343, LOC103860629, LOC103869345, LOC103872167, LOC103864922, LOC103838427, LOC103848634, LOC103836618, LOC103864936, LOC103859163,
LOC103872260, LOC103836241, LOC103841906, LOC103857414, LOC103856287, LOC103869908, LOC103841692, LOC103862030, LOC103854578, LOC103841891, LOC103833924, LOC103844412, LOC103865346, LOC103870089, LOC103828540, LOC103861247, LOC103871845, LOC103831009, LOC103852816, LOC103871147, LOC103871196, LOC103854974, LOC103829504, LOC103856207, LOC103831467,
LOC103841678, LOC103870001, LOC103867012, LOC103866311, LOC103850532, LOC103863878, LOC103838632, LOC103850962, LOC103874980, LOC103838382, LOC103868111, LOC103863805, LOC103856603, LOC103828024, LOC103843098, LOC103837320, LOC103864641, LOC103873350, LOC103862729, LOC103873064, LOC103851877, LOC103863519, LOC103865856, LOC103855978, LOC103834474,
LOC103871628, LOC103828492, LOC103851660, LOC103870292, LOC103860157, LOC103831342, LOC103862139, LOC103859795, LOC103856875, LOC103837377, LOC103832270, LOC103855147, LOC103853384, LOC103870130, LOC103862183, LOC103840304, LOC103855670, LOC103837629, LOC103845109, LOC103848568, LOC103835244, LOC103840199, LOC103835035, LOC103832626, LOC103839604,
LOC103843614, LOC103828212, LOC103834378, LOC103864855, LOC103872475, LOC103832282, LOC103864017, LOC103841792, LOC103833209, LOC103836329, LOC103871073, LOC103839534, LOC103869817, LOC103853386, LOC103870501, LOC103861826, LOC103860436, LOC103861949, LOC103851642, LOC103834403, LOC103855945, LOC103829268, LOC103831285, LOC103872240, LOC103855818,
LOC103842738, LOC103831587, LOC103830319, LOC103861203, LOC103836424, LOC103831129, LOC103870937, LOC103850980, LOC103858749, LOC103859629, LOC103862111, LOC103862690, LOC103871670, LOC103832557, LOC103831131, LOC103869009, LOC103840158, LOC103843615, LOC103872392, LOC103838195, LOC103868158, LOC103864162, LOC103830456, LOC103844213, LOC103856811,
LOC103834071, TRNAV-GAC, LOC103869625, LOC103871667, LOC103860870, LOC103853714, LOC103867842, LOC103838057, LOC103829008, LOC103860173, LOC103855943, LOC103844576, LOC103836251, LOC103859778, LOC103870308, LOC103862577, LOC103857434, LOC103838788, LOC103862814, LOC103867446, LOC103832408, LOC103848296, LOC103859555, LOC103850907, LOC103846093,
LOC103863352, LOC103855469, LOC103828739, TRNAG-GCC, LOC103846350, LOC103844077, LOC103836851, LOC103864000, LOC103852717, LOC103863045, LOC103863496, LOC103874867, LOC103846449, LOC103856998, LOC103851863, LOC103829546, LOC103848452, LOC103854322, LOC103842968, LOC103872317, LOC103863576, LOC103855127, LOC103851508, LOC103864534, LOC103874245,
LOC103851167, LOC103848541, LOC103848473, LOC103860067, LOC103845945, LOC103850159, LOC103872704, LOC103835804, LOC103829599, LOC103855729, LOC103848682, LOC103850289, LOC103870707, LOC103834366, LOC103851772, LOC103854094, LOC103868491, LOC103867449, LOC103867719, LOC103844398, LOC103832556, LOC103846663, LOC103873009, LOC103845468, LOC103861609,
LOC103860590, LOC103852279, LOC103849832, LOC103865176, LOC103831420, LOC103865173, LOC103841544, LOC103833421, LOC103846333, LOC103827535, LOC103841597, LOC103830364, LOC103851227, LOC103831443, LOC103870113, LOC103869180, LOC103867843, LOC103873962, LOC103842645, LOC103845626, LOC103832261, LOC103842108, LOC103832156, LOC103847948, LOC103867063,
LOC103842252, LOC103834569, LOC103832687, LOC103866340, LOC103867110, LOC103861337, LOC103833202, LOC103864841, LOC103843988, LOC103860178, LOC103829727, LOC103829292, LOC103836801, LOC103866201, LOC103854834, LOC103871427, LOC103830058, LOC103829104, LOC103863890, LOC103838535, LOC103836470, LOC103833647, LOC103831400, LOC103836549, LOC103838604,
LOC103835992, LOC103836412, LOC103831970, LOC103828187, LOC103854328, LOC103842534, LOC103828269, LOC103839027, LOC103834218, LOC103859298, LOC103849916, LOC103830683, LOC103842348, LOC103836443, LOC103867800, LOC103838095, LOC103844545, LOC103863323, LOC103831329, LOC103829980, LOC103830099, LOC103841854, LOC103858111, LOC103829204, LOC103854192,
LOC103873982, LOC103866008, LOC103867834, LOC103853378, LOC103829818, LOC103854729, LOC103848377, LOC103855716, LOC103845020, LOC103843804, LOC103841448, LOC103841524, LOC103858651, LOC103875076, LOC103861363, LOC103833228, LOC103828186, LOC103857907, LOC103836575, LOC103859300, LOC103859556, LOC103870758, LOC103850765, LOC103856152, LOC103845759,
LOC103838215, LOC103865582, LOC103870966, LOC103863324, LOC103855858, LOC103859553, LOC103849251, LOC103864170, LOC103854038, LOC103861158, LOC103873400, LOC103852615, LOC103829966, LOC103868096, LOC103837345, LOC103864276, LOC103832231, LOC103844430, LOC103841479, LOC103856137, LOC103854272, LOC103870512, LOC103846508, LOC103859450, LOC103861893,
LOC103864349, LOC103873542, LOC103863757, LOC103839850, LOC103848261, LOC103861766, LOC103867676, LOC103854754, LOC103845261, LOC103854645, LOC103852353, LOC103853336, LOC103833697, LOC103864981, LOC103859896, LOC103862889, LOC103872152, LOC103834360, LOC103874831, LOC103831345, LOC103852779, LOC103865975, LOC103874306, LOC103874405, LOC103846241,
LOC103843496, LOC103864513, LOC103870247, LOC103865209, LOC103858019, LOC103835208, LOC103848173, LOC103831015, LOC103859900, LOC103841818, LOC103837894, LOC103836702, LOC103872181, LOC103850220, LOC103863364, LOC103828219, LOC103831941, LOC103849788, LOC103857704, LOC103859797, LOC103841559, LOC103875277, LOC103839602, LOC103853501, LOC103833169,
LOC103853478, LOC103854836, LOC103828768, LOC103850587, LOC103837151, LOC103832242, LOC103832370, LOC103861639, LOC103868603, LOC103868043, LOC103871341, LOC103851473, LOC103868119, LOC103870358, LOC103839328, LOC103829491, LOC103858090, LOC103872124, LOC103867818, LOC103869987, LOC103858747, LOC103828302, LOC103837239, LOC103866680, LOC103869522,
LOC103843727, LOC103840476, LOC103872400, LOC103860907, LOC103846740, LOC103847631, LOC103833824, LOC103848348, LOC103847006, LOC103852977, LOC103829885, LOC103840185, LOC103870476, LOC103868232, LOC103856948, LOC103845679, LOC103862972, LOC103844916, LOC103831660, LOC103855184, LOC103853228, LOC103867463, LOC103850055, LOC103829280, LOC103864996,
LOC103827720, LOC103829460, LOC103872670, LOC103864077, LOC103841546, LOC103832720, LOC103828960, LOC103865774, LOC103859818, LOC103828224, LOC103828627, LOC103835873, LOC103859096, LOC103858960, LOC103830217, LOC103838235, LOC103841273, LOC103832955, LOC103838469, LOC103839428, LOC103859958, LOC103855114, LOC103855532, LOC103843195, LOC103853552,
LOC103839094, LOC103868397, LOC103858336, LOC103851952, LOC103846147, LOC103845507, LOC103849437, LOC103874471, LOC103840048, LOC103852039, LOC103859290, LOC103832625, LOC103855823, LOC103840411, LOC103840140, LOC103861425, LOC103872805, LOC103869812, LOC103843551, LOC103873603, LOC103865923, LOC103832071, LOC103872589, LOC103856335, LOC103839078,
LOC103872654, LOC103864228, LOC103874113, LOC103842414, LOC103838128, LOC103870614, LOC103851449, LOC103859449, LOC103859093, LOC103864360, LOC103848233, LOC103848635, LOC103857614, LOC103862592, LOC103841718, LOC103869866, LOC103866746, LOC103873019, LOC103849600, LOC103843768, LOC103869786, LOC103854360, LOC103837753, LOC103864542, LOC103850449,
LOC103845934, LOC103851983, LOC103862653, LOC103864823, LOC103871385, LOC103853800, LOC103870356, LOC103834349, LOC103832371, LOC103851332, LOC103873587, LOC103838949, LOC103835602, LOC103850944, LOC103858937, LOC103858691, LOC103857003, LOC103849512, TRNAM-CAU, LOC103853509, LOC103859119, LOC103872833, LOC103856928, LOC103870388, LOC103829191,
LOC103845657, LOC103859085, LOC103834048, LOC103849296, LOC103844909, LOC103853965, LOC103873051, LOC103843839, LOC103865577, LOC103846662, LOC103848484, LOC103862108, LOC103866871, LOC103829110, LOC103869161, LOC103870754, LOC103862983, LOC103847574, LOC103874627, LOC103854101, LOC103855789, LOC103850152, LOC103830079, LOC103840727, LOC103834490,
LOC103844565, LOC103831569, LOC103866237, LOC103850209, LOC103839675, LOC103846739, LOC103854643, LOC103863057, LOC103858303, LOC103840300, LOC103849921, LOC103838355, LOC103847537, LOC103827818, LOC103835057, LOC103860391, LOC103830794, LOC103863413, LOC103843559, LOC103832937, LOC103828315, LOC103857138, LOC103872472, LOC103843545, LOC103860741,
LOC103829263, LOC103837759, LOC103853442, LOC103868526, LOC103833194, LOC103853407, LOC103858954, LOC103866333, LOC103870167, LOC103849699, LOC103847159, LOC103854835, LOC103873422, LOC103846510, LOC103837487, LOC103868527, LOC103869794, LOC103865268, LOC103839582, LOC103863116, LOC103837186, LOC103846277, LOC103838196, LOC103843316, LOC103836120,
LOC103874488, LOC103843499, LOC103867803, LOC103836679, TRNAR-UCG, LOC103871663, LOC103837968, LOC103866245, LOC103874175, LOC103835304, LOC103855003, LOC103861951, LOC103874549, LOC103830882, LOC103846127, LOC103847908, LOC103839532, LOC103864637, LOC103850916, LOC103840809, LOC103865396, LOC103840627, LOC103868376, LOC103861642, LOC103855980,
LOC103835652, LOC103851781, LOC103859107, LOC103872971, LOC103828626, LOC103857455, LOC103850070, LOC103840453, LOC103864414, LOC103839208, LOC103846509, LOC103866549, LOC103873933, LOC103842436, LOC103871428, LOC103841830, LOC103857056, LOC103838328, LOC103863145, LOC103862702, LOC103848194, LOC103856604, LOC103853218, LOC103863031, LOC103831598,
LOC103865395, TRNAC-GCA, LOC103847517, LOC103850132, LOC103872318, LOC103874642, LOC103873340, LOC103859933, LOC103843643, LOC103854134, LOC103834125, LOC103841987, LOC103832283, LOC103861593, LOC103874884, LOC103845051, TRNAF-GAA, LOC103842419, LOC103850562, LOC103858153, LOC103863817, LOC103841021, LOC103833790, LOC103834963, LOC103829914,
LOC103866957, LOC103839676, LOC103865509, LOC103860964, LOC103835093, LOC103834156, LOC103831551, LOC103857754, LOC103875082, LOC103858233, LOC103867260, LOC103842352, LOC103845840, LOC103845198, LOC103863106, LOC103844216, LOC103859027, LOC103865790, LOC103860186, LOC103845530, LOC103872008, LOC103871709, LOC103835565, LOC103834117, LOC103869764,
LOC103869800, LOC103835072, LOC103847366, LOC103870114, LOC103871823, LOC103843259, LOC103835233, TRNAR-ACG, LOC103854594, LOC103855593, LOC103869702, LOC103863577, LOC103847106, LOC103870408, LOC103833718, LOC103829916, LOC103859825, LOC103852778, LOC103839126, LOC103857627, LOC103845795, LOC103859065, LOC103865752, LOC103835245, LOC103855817,
LOC103874843, LOC103832267, LOC103847738, LOC103865163, LOC103830769, LOC103827597, LOC103868181, LOC103866569, LOC103839571, LOC103850392, LOC103870098, LOC103849137, LOC103845077, LOC103839749, LOC103869481, LOC103873352, LOC103867742, LOC103859866, LOC103857229, LOC103865230, LOC103849260, LOC103832196, LOC103854934, LOC103875085, LOC103870593,
LOC103828382, LOC103828238, LOC103871893, LOC103852958, LOC103850344, LOC103836454, LOC103856814, LOC103863067, LOC103848166, LOC103842627, LOC103833990, LOC103874226, LOC103831434, LOC103837761, LOC103873816, LOC103849770, LOC103852780, LOC103860000, LOC103834734, LOC103856043, LOC103873364, LOC103864955, LOC103851344, LOC103867969, LOC103838775,
LOC103843844, LOC103872812, LOC103853982, LOC103850918, LOC103862876, LOC103851810, LOC103862039, LOC103858748, LOC103841592, LOC103827938, LOC103866706, LOC103851224, LOC103832712, LOC103847018, LOC103856653, LOC103859261, LOC103842692, LOC103827593, LOC103855217, LOC103833946, LOC103847564, LOC103830613, LOC103872000, LOC103867233, LOC103829705,
LOC103857288, LOC103861472, LOC103865466, LOC103841693, LOC103839280, LOC103853412, LOC103840868, LOC103840779, LOC103835246, LOC103846094, LOC103854379, LOC103873719, LOC103855956, LOC103863340, LOC103835054, LOC103867625, LOC103874389, LOC103841594, LOC103830314, LOC103828322, LOC103842445, LOC103859533, LOC103858985, LOC103858724, LOC103852668,
LOC103850062, LOC103860567, LOC103873464, LOC103866969, LOC103841659, LOC103870755, LOC103844573, LOC103849840, LOC103857921, LOC103857387, LOC103867633, LOC103856267, LOC103837799, LOC103831360, LOC103854759, LOC103871326, LOC103836497, LOC103830680, LOC103872764, LOC103835661, LOC103839010, LOC103854096, LOC103843068, LOC103831914, LOC103828450,
LOC103842351, LOC103859855, LOC103857958, LOC103847655, LOC103873996, LOC103862401, LOC103847208, LOC103853206, LOC103863997, LOC103839350, LOC103840750, LOC103871576, LOC103869925, LOC103829475, LOC103830046, LOC103872638, LOC103838190, LOC103840083, LOC103851236, LOC103868615, LOC103857214, LOC103836578, LOC103830158, LOC103829492, LOC103864555,
LOC103841973, LOC103846061, LOC103863046, LOC103850506, LOC103846786, LOC103834745, LOC103840583, LOC103865601, LOC103847752, LOC103871399, LOC103866105, LOC103864544, LOC103844098, LOC103854168, LOC103849252, LOC103860773, LOC103850845, LOC103863528, LOC103835949, LOC103861186, LOC103866251, LOC103867447, LOC103848899, LOC103839947, LOC103850996,
LOC103832103, LOC103855711, LOC103864706, LOC103859960, LOC103829140, LOC103855635, LOC103874877, LOC103827871, LOC103866368, LOC103850470, LOC103861887, LOC103850477, LOC103851260, LOC103843273, LOC103873428, LOC103869538, LOC103864745, LOC103862647, LOC103828913, LOC103861572, LOC103845788, LOC103851666, LOC103851131, LOC103873116, LOC103852280,
LOC103835592, LOC103861632, LOC103875071, LOC103835399, LOC103870047, LOC103871190, LOC103872540, LOC103834287, LOC103857098, LOC103873290, LOC103834497, LOC103863135, LOC103846452, LOC103831797, LOC103850712, LOC103843492, LOC103866411, LOC103853154, LOC103866568, LOC103855610, LOC103856533, LOC103849646, LOC103841458, LOC103869599, LOC103830951,
LOC103872160, LOC103866481, LOC103857582, LOC103871662, LOC103839486, LOC103843185, LOC103838856, LOC103837779, LOC103849698, LOC103857629, LOC103862015, LOC103864438, LOC103846556, LOC103852705, LOC103873931, LOC103872642, LOC103849402, LOC103839310, LOC103852768, LOC103839415, LOC103864416, LOC103865310, LOC103872669, LOC103839008, LOC103833720,
LOC103829691, LOC103842971, LOC103865308, LOC103872480, LOC103844630, LOC103852096, LOC103843659, LOC103843693, LOC103834593, LOC103865227, LOC103861326, LOC103872134, LOC103865344, LOC103872881, LOC103851513, LOC103853164, LOC103862893, LOC103832315, LOC103835758, LOC103854396, LOC103849734, LOC103871324, LOC103838596, LOC103860084, LOC103855122,
LOC103841352, LOC103865450, LOC103859348, LOC103870402, LOC103873711, LOC103840068, LOC103833671, LOC103842025, LOC103838590, LOC103835338, LOC103849262, TRNAN-GUU, LOC103855401, LOC103851544, LOC103864176, LOC103865478, LOC103836095, LOC103866744, LOC103867941, LOC103868460, LOC103858708, LOC103859208, LOC103838892, LOC103870007, LOC103875198,
LOC103843809, LOC103829623, LOC103850721, LOC103836828, LOC103839024, LOC103865637, LOC103870779, LOC103875460, LOC103841431, LOC103835263, LOC103866482, LOC103859012, LOC103868405, LOC103840696, LOC103860059, LOC103870939, LOC103842599, LOC103831819, LOC103849960, LOC103871827, LOC103862279, LOC103870238, LOC103851914, LOC103849739, LOC103853006,
LOC103849450, LOC103865138, LOC103829379, LOC103850402, LOC103835522, LOC103834278, LOC103844048, LOC103839380, LOC103840303, LOC103836040, LOC103838019, LOC103863891, LOC103861446, LOC103831354, LOC103837885, LOC103856732, LOC103865998, LOC103862953, LOC103840848, LOC103862831, LOC103847115, LOC103861977, LOC103834766, LOC103847636, LOC103845211,
LOC103845885, LOC103868477, LOC103851824
